MapMan bin: External stimuli response > toxic compounds > arsenic > arsenate reductase (ACR2)
Species: Tripterygium wilfordii
Database: MapMan bin assignment (PLAZA 5.0)
Identifier: 26.7.2.1
Parent bin: External stimuli response > toxic compounds > arsenic

Genes assigned to this bin (1):
- TWI74G0247
